Organism: Thermosediminibacter oceani DSM 16646, genome GCF_000144645.1 (Clostridia); 7 of 12 orthologous groups of one pathway present.

- AtpD, FoF1-type ATP synthase, beta subunit (COG0055; EC 7.1.2.2): TOCE_RS10140 (WP_013276754.1, 489 aa)
- AtpG, FoF1-type ATP synthase, gamma subunit (COG0224; EC 7.1.2.2): TOCE_RS10145 (WP_013276755.1, 269 aa)
- AtpH, FoF1-type ATP synthase, delta subunit (COG0712; EC 7.1.2.2): TOCE_RS10155 (WP_013276757.1, 176 aa)
- AtpC, FoF1-type ATP synthase, epsilon subunit (COG0355; EC 7.1.2.2): TOCE_RS10135 (WP_013276753.1, 84 aa)
- AtpB, FoF1-type ATP synthase, membrane subunit a (COG0356; EC 7.1.2.2): TOCE_RS10170 (WP_013276760.1, 218 aa)
- AtpF, FoF1-type ATP synthase, membrane subunit b or b' (COG0711; EC 7.1.2.2): TOCE_RS10160 (WP_013276758.1, 164 aa)
- AtpE, FoF1-type ATP synthase, membrane subunit c/Archaeal/vacuolar-type H+-ATPase, subunit K (COG0636; EC 7.1.2.2): TOCE_RS08635 (WP_013276478.1, 134 aa), TOCE_RS10165 (WP_013276759.1, 88 aa)
Not found in this genome: AtpA (COG0056), AtpI (COG3312), AtpZ (COG5336), Atp1 (COG5756), AtpR (COG5757)

Pathway or system: FoF1-type ATP synthase.
